7,8-dihydroneopterin triphosphate biosynthesis in Acinetobacter haemolyticus CIP 64.3 = MTCC 9819

Class: Cofactor biosynthesis. Proteins placed by automatic annotation (unreviewed entries).

Sub-pathway: 7,8-dihydroneopterin triphosphate from GTP
Step 1 of 1: GTP cyclohydrolase I (EC 3.5.4.16). Genes: folE (F927_01992, N9F548)
  GTP + H2O = 7,8-dihydroneopterin 3'-triphosphate + formate + H(+) [RHEA:17473]
